# DNA damage response > DNA repair polymerase activities > DNA polymerase theta (TEB)

Organism: Lotus japonicus
Source: MapMan bin assignment (MapMan store resource 543)

Genes assigned to this bin (1):
- lotjagi1g1v0198600

Identifier: 14.2.2
Parent bin: DNA damage response > DNA repair polymerase activities
